A KEGG organism pathway
Organism: Amphiprion ocellaris (clown anemonefish) (Eukaryotes > Animals > Fishes > other Teleostei)
The steps and any description are KEGG's general ones. This genome's genes are matched to them by orthology.

Genes:
* polr1a (111580982): DNA-directed RNA polymerase I subunit RPA1 [K02999; EC 2.7.7.6]
* polr1h (111585769): DNA-directed RNA polymerase I subunit RPA12 [K03000]
* polr1b (111586645): DNA-directed RNA polymerase I subunit RPA2 [K03002; EC 2.7.7.6]
* polr1f (111573775): DNA-directed RNA polymerase I subunit RPA43 [K03004]
* polr1e (111567844): DNA-directed RNA polymerase I subunit RPA49 [K03005]
* polr2a (111577181): DNA-directed RNA polymerase II subunit RPB1 [K03006; EC 2.7.7.6]
* polr2l (111574616): DNA-directed RNA polymerases I, II, and III subunit RPABC5 [K03007]
* polr2j (111571421): DNA-directed RNA polymerase II subunit RPB11 [K03008]
* polr2k (111582359): DNA-directed RNA polymerases I, II, and III subunit RPABC4 [K03009]
* polr2b (111573615): DNA-directed RNA polymerase II subunit RPB2 [K03010; EC 2.7.7.6]
* polr2c (111583625): DNA-directed RNA polymerase II subunit RPB3 [K03011]
* polr2d (111573562): DNA-directed RNA polymerase II subunit RPB4 [K03012]
* polr2eb (111563470): DNA-directed RNA polymerases I, II, and III subunit RPABC1 [K03013]
* polr2f (111580820): DNA-directed RNA polymerases I, II, and III subunit RPABC2 [K03014]
* polr2g (111582312): DNA-directed RNA polymerase II subunit RPB7 [K03015]
* polr2h (111574902): DNA-directed RNA polymerases I, II, and III subunit RPABC3 [K03016]
* polr2i (111569818): DNA-directed RNA polymerase II subunit RPB9 [K03017]
* 111564416: LOW QUALITY PROTEIN: DNA-directed RNA polymerase III subunit RPC1-like [K03018; EC 2.7.7.6]
* polr3a (111579550): DNA-directed RNA polymerase III subunit RPC1 isoform X1 [K03018; EC 2.7.7.6]
* polr3k (111582065): DNA-directed RNA polymerase III subunit RPC11 [K03019]
* polr1d (111569853): DNA-directed RNA polymerases I and III subunit RPAC2 [K03020]
* polr3b (111586276): DNA-directed RNA polymerase III subunit RPC2 [K03021; EC 2.7.7.6]
* polr3h (111570332): DNA-directed RNA polymerase III subunit RPC8 [K03022]
* polr3c (111562915): DNA-directed RNA polymerase III subunit RPC3 [K03023]
* polr3g (111570789): DNA-directed RNA polymerase III subunit RPC7 [K03024]
* polr3glb (111588012): DNA-directed RNA polymerase III subunit RPC7 [K03024]
* polr3f (111568904): DNA-directed RNA polymerase III subunit RPC6 [K03025]
* polr3d (111582575): DNA-directed RNA polymerase III subunit RPC4 [K03026]
* zgc:171971 (111588297): DNA-directed RNA polymerase III subunit RPC4 [K03026]
* polr1c (111563653): DNA-directed RNA polymerases I and III subunit RPAC1 [K03027]
* polr3e (111585913): DNA-directed RNA polymerase III subunit RPC5 [K14721]
* polr2m (129349330): DNA-directed RNA polymerase II subunit GRINL1A [K21987]
* crcp (111580878): DNA-directed RNA polymerase III subunit RPC9 [K25304]
* polr1g (111583197): DNA-directed RNA polymerase I subunit RPA34 [K25436]

This pathway is RNA polymerase - Amphiprion ocellaris (clown anemonefish).
KEGG pathway aoce03020
Class: Genetic Information Processing > Transcription
